One subsystem of KBase model GCF_000317085.1, a genome-scale metabolic model of Pseudanabaenococcus habilitatus PCC 7502: 18 reactions and 7 genes.
The model file names no subsystems; reactions are grouped by the subsystem or pathway that their identifiers have in BiGG, VMH, KEGG or MetaCyc, so a group may be only a fragment of its pathway.

1. (R)-3-Hydroxytetradecanoly-[acyl-carrier-protein]:UDP-N-acetyl-glucosamine 3-O-(3-hydroxytetradecanoyl)transferase, EC 2.3.1.129
   UDP-N-acetylglucosamine + H+ + HMA → UDP-3-O-(beta-hydroxymyristoyl)-N-acetylglucosamine + ACP  (cytosol)
   Genes: SYN7502_RS17515

2. UDP-3-O-[(3R)-3-hydroxymyristoyl]-N-acetylglucosamine amidohydrolase, EC 3.5.1.108
   H2O + UDP-3-O-(beta-hydroxymyristoyl)-N-acetylglucosamine ⇌ Acetate + UDP-3-O-(beta-hydroxymyristoyl)-D-glucosamine  (cytosol)
   Genes: SYN7502_RS00045

3. (3R)-3-hydroxymyristoyl-[acyl-carrier protein]:UDP-3-O-[(3R)-3-hydroxymyristoyl]-alpha-D-glucosamine N-acetyltransferase, EC 2.3.1.191
   UDP-3-O-(beta-hydroxymyristoyl)-D-glucosamine + HMA → UDP-2,3-bis(3-hydroxytetradecanoyl)glucosamine + ACP  (cytosol)
   Genes: SYN7502_RS09325 and SYN7502_RS08200

4. UDP-2,3-bis(3-hydroxytetradecanoyl)glucosamine:2,3-bis-(3-hydroxytetradecanoyl)-alpha-D-glucosaminyl-1-phosphate 2,3-bis(3-hydroxytetradecanoyl)-glucosaminyltransferase, EC 2.4.1.182
   UDP-2,3-bis(3-hydroxytetradecanoyl)glucosamine + Lipid X ⇌ UDP + Lipid A disaccharide  (cytosol)
   Genes: SYN7502_RS11700 and SYN7502_RS02920

5. ATP:2,3,2',3'-tetrakis(3-hydroxytetradecanoyl)-D-glucosaminyl-beta-D-1,6-glucosaminyl-alpha-phosphate 4-O'-phosphotransferase, EC 2.7.1.130
   ATP + Lipid A disaccharide → ADP + H+ + Lipid IV(A)  (cytosol)

6. CMP-3-deoxy-D-manno-oct-2-ulosonate:lipid IVA 3-deoxy-D-manno-oct-2-ulosonate transferase, EC 2.4.99.12
   CMP-KDO + Lipid IV(A) → CMP + H+ + KDO-lipid IV(A)  (cytosol)

7. CMP-3-deoxy-D-manno-oct-2-ulosonate:(KDO)-lipid IVA 3-deoxy-D-manno-oct-2-ulosonate transferase, EC 2.4.99.13
   CMP-KDO + KDO-lipid IV(A) → CMP + H+ + kdo2-lipid iva  (cytosol)

8. Endotoxin Synthesis (lauroyl transferase), EC 2.3.1.-, 2.3.1.241
   kdo2-lipid iva + Dodecanoyl-ACP → Lauroyl-KDO2-lipid IV(A) + ACP  (cytosol)

9. Endotoxin Synthesis (myristoyl transferase), EC 2.3.1.-
   Lauroyl-KDO2-lipid IV(A) + Myristoyl-ACP → kdo2-lipid a + ACP  (cytosol)

10. UDP-2,3-bis[(3R)-3-hydroxymyristoyl]-alpha-D-glucosamine 2,3-bis[(3R)-3-hydroxymyristoyl]-beta-D-glucosaminyl 1-phosphate phosphohydrolase, EC 3.6.1.54
   H2O + UDP-2,3-bis(3-hydroxytetradecanoyl)glucosamine → 2 H+ + UMP + Lipid X  (cytosol)

11. phosphoenolpyruvate:D-arabinose-5-phosphate C-(1-carboxyvinyl)transferase (phosphate-hydrolysing, 2-carboxy-2-oxoethyl-forming), EC 2.5.1.55, 4.1.2.16
   H2O + Phosphoenolpyruvate + D-Arabinose5-phosphate → Phosphate + 3-Deoxy-D-manno-octulosonate8-phosphate  (cytosol)

12. 3-Deoxy-D-manno-octulosonate-8-phosphate 8-phosphohydrolase, EC 3.1.3.45
   H2O + 3-Deoxy-D-manno-octulosonate8-phosphate → Phosphate + KDO  (cytosol)

13. CTP:3-deoxy-D-manno-octulosonate cytidylyltransferase, EC 2.7.7.38
   CTP + KDO → PPi + H+ + CMP-KDO  (cytosol)

14. D-glycero-beta-D-manno-heptose-7-phosphate aldose-ketose-isomerase, EC 5.3.1.28
   Sedoheptulose7-phosphate → D-Glycero-D-manno-heptose7-phosphate  (cytosol)

15. ATP:D-glycero-beta-D-manno-heptose 7-phosphate 1-phosphotransferase, EC 2.7.1.167
   ATP + D-Glycero-D-manno-heptose7-phosphate → ADP + H+ + D-Glycero-D-manno-heptose1-7-bisphosphate  (cytosol)

16. D-glycero-beta-D-manno-heptose 1,7-bisphosphate 7-phosphohydrolase, EC 3.1.3.82
   H2O + D-Glycero-D-manno-heptose1-7-bisphosphate → Phosphate + D-Glycero-D-manno-heptose1-phosphate  (cytosol)
   Genes: SYN7502_RS10030

17. ATP:D-glycero-beta-D-manno-heptose 1-phosphate adenylyltransferase, EC 2.7.7.70
   ATP + D-Glycero-D-manno-heptose1-phosphate → PPi + ADP-D-glycero-D-manno-heptose  (cytosol)

18. ADP-D-glycero-D-manno-heptose 6-epimerase, EC 5.1.3.20
   ADP-D-glycero-D-manno-heptose → ADP-L-glycero-D-manno-heptose  (cytosol)

Subsystem: Lipopolysaccharide biosynthesis